Organism: Zea mays
Source: MapMan bin assignment (MapMan store resource 537)

Genes assigned to this bin (2):
- Zm00001d013600
- Zm00001d020624

MapMan bin: Protein modification > targeting peptide maturation > endomembrane system > SPC endoplasmic signal peptidase complex > component SPCs2
Identifier: 18.11.1.1.3
Parent bin: Protein modification > targeting peptide maturation > endomembrane system > SPC endoplasmic signal peptidase complex
